Pantothenate and CoA biosynthesis in Torulaspora delbrueckii
Subsystem of Path2Models BMID000000142483, a genome-scale metabolic model of Torulaspora delbrueckii. It holds 19 reactions and 15 genes.
The model assigns no subsystems; reactions are grouped by the KEGG pathway of their KEGG reaction, so a group may be only a fragment of its pathway. Arrows are two-way because the pipeline did not curate directions.

1. pyruvate:pyruvate acetaldehydetransferase (decarboxylating) (MNXR392_i), EC 2.2.1.6, 4.1.3.18
   H(+) + 2 pyruvate ⇌ CO(2) + 2-acetyllactate  (intracellular)
   Genes: ILV2 or ILV6

2. 2,3-Dihydroxy-3-methylbutanoate:NADP+ oxidoreductase (isomerizing) (MNXR3145_i), EC 1.1.1.86
   H(+) + 2-acetyllactate + NADPH ⇌ NADP(+) + 2,3-dihydroxy-3-methylbutanoate  (intracellular)
   Genes: ILV5

3. 2,3-Dihydroxy-3-methylbutanoate hydro-lyase (MNXR1535_i), EC 4.2.1.9
   2,3-dihydroxy-3-methylbutanoate ⇌ H2O + 3-methyl-2-oxobutanoate  (intracellular)
   Genes: ILV3

4. L-Valine:2-oxoglutarate aminotransferase (MNXR32586_i), EC 2.6.1.42, 2.6.1.6
   3-methyl-2-oxobutanoate + L-glutamate ⇌ L-valine zwitterion + 2-oxoglutarate  (intracellular)
   Genes: TDEL0D00280

5. 5,10-Methylenetetrahydrofolate:3-methyl-2-oxobutanoate hydroxymethyltransferase (MNXR3626_i), EC 2.1.2.11
   (6R)-5,10-methylenetetrahydrofolate + H2O + 3-methyl-2-oxobutanoate ⇌ (6S)-5,6,7,8-tetrahydrofolate + 2-dehydropantoate  (intracellular)
   Genes: ECM31

6. (R)-Pantoate:NADP+ 2-oxidoreductase (MNXR1788_i), EC 1.1.1.169
   H(+) + NADPH + 2-dehydropantoate ⇌ NADP(+) + (R)-pantoate  (intracellular)
   Genes: PAN5

7. (R)-Pantoate:beta-alanine ligase (AMP-forming) (MNXR4088_i), EC 6.3.2.1
   H(+) + diphosphate(3-) + AMP + (R)-pantothenate ⇌ beta-alanine zwitterion + ATP + (R)-pantoate  (intracellular)
   Genes: PAN6

8. L-aspartate 1-carboxy-lyase (beta-alanine-forming) (MNXR855_i), EC 4.1.1.11, 4.1.1.15
   H(+) + L-aspartate(1-) ⇌ CO(2) + beta-alanine zwitterion  (intracellular)
   Genes: GAD1

9. Pantothenate amidohydrolase (MNXR6078_i), EC 3.5.1.22
   H2O + (R)-pantothenate ⇌ beta-alanine zwitterion + (R)-pantoate  (intracellular)
   Genes: PAN6

10. N-[(R)-4'-Phosphopantothenoyl]-L-cysteine carboxy-lyase (MNXR4382_i), EC 4.1.1.36
   H(+) + N-[(R)-4-phosphonatopantothenoyl]-L-cysteinate ⇌ CO(2) + D-pantetheine 4'-phosphate  (intracellular)
   Genes: CAB3

11. ATP:pantothenate 4'-phosphotransferase (MNXR5843_i), EC 2.7.1.33, 2.7.1.34
   H(+) + D-pantetheine 4'-phosphate + ADP ⇌ pantetheine + ATP  (intracellular)
   Genes: CAB1

12. ATP:pantetheine-4'-phosphate adenylyltransferase (MNXR4514_i), EC 2.7.7.3
   H(+) + ATP + D-pantetheine 4'-phosphate ⇌ diphosphate(3-) + 3'-dephospho-CoA(2-)  (intracellular)
   Genes: CAB4

13. ATP:dephospho-CoA 3'-phosphotransferase (MNXR1772_i), EC 2.7.1.24
   H(+) + CoA + ADP ⇌ ATP + 3'-dephospho-CoA(2-)  (intracellular)
   Genes: CAB5

14. Dephospho-CoA nucleotidohydrolase (MNXR1773_i), EC 3.6.1.9
   H2O + 3'-dephospho-CoA(2-) ⇌ 2 H(+) + AMP + D-pantetheine 4'-phosphate  (intracellular)
   Genes: CAB4

15. (R)-4'-Phosphopantothenate:L-cysteine ligase (MNXR4401_i), EC 6.3.2.5
   H(+) + diphosphate(3-) + AMP + N-[(R)-4-phosphonatopantothenoyl]-L-cysteinate ⇌ ATP + (R)-4'-phosphopantothenate + L-cysteine zwitterion  (intracellular)
   Genes: CAB2

16. (R)-4'-Phosphopantothenate:L-cysteine ligase (MNXR4400_i), EC 6.3.2.5
   (R)-4'-phosphopantothenate + L-cysteine zwitterion + CTP(3-) ⇌ H(+) + diphosphate(3-) + CMP + N-[(R)-4-phosphonatopantothenoyl]-L-cysteinate  (intracellular)
   Genes: CAB2

17. ATP:pantothenate 4'-phosphotransferase (MNXR15661_i), EC 2.7.1.33
   H(+) + N-[(R)-4-phosphonatopantothenoyl]-L-cysteinate + ADP ⇌ ATP + N-[(R)-pantothenoyl]-L-cysteinate  (intracellular)
   Genes: CAB1

18. ATP:pantothenate 4'-phosphotransferase (MNXR4362_i), EC 2.7.1.33
   H(+) + (R)-4'-phosphopantothenate + ADP ⇌ ATP + (R)-pantothenate  (intracellular)
   Genes: CAB1

19. CoA:apo-[acyl-carrier-protein] pantetheinephosphotransferase (MNXR35618_i), EC 2.7.8.-, 2.7.8.7
   CoA + apo-[acyl-carrier protein] ⇌ adenosine 3',5'-bisphosphate + holo-[acyl-carrier protein]  (intracellular)
   Genes: LYS5